Predicted complex INSYN1-SLAMF9
Organism: Homo sapiens
Complex Portal accession: CPX-18744

Components:
1. INSYN1 (Inhibitory synaptic factor 1, UniProt Q2T9L4)
2. SLAMF9 (SLAM family member 9, UniProt Q96A28)

hu.MAP: huMAP3_02258.1
Evidence: machine learning method evidence used in automatic assertion (ECO:0008004)